Organism: Bradyrhizobium valentinum. Proteins placed by automatic annotation (unreviewed entries).

Member: gamma-glutamyltransferase (EC 2.3.2.2); glutathione gamma-glutamate hydrolase (EC 3.4.19.13). Genes: CP49_33785 (A0A0R3M884)
  an N-terminal (5-L-glutamyl)-[peptide] + an alpha-amino acid = 5-L-glutamyl amino acid + an N-terminal L-alpha-aminoacyl-[peptide] [RHEA:23904]
  glutathione + H2O = L-cysteinylglycine + L-glutamate [RHEA:28807]
  an S-substituted glutathione + H2O = an S-substituted L-cysteinylglycine + L-glutamate [RHEA:59468]
Member: glutathione gamma-glutamate hydrolase (EC 3.4.19.13); gamma-glutamyltransferase (EC 2.3.2.2). Genes: CP49_23970 (A0A0R3KYD6)
  glutathione + H2O = L-cysteinylglycine + L-glutamate [RHEA:28807]
  an N-terminal (5-L-glutamyl)-[peptide] + an alpha-amino acid = 5-L-glutamyl amino acid + an N-terminal L-alpha-aminoacyl-[peptide] [RHEA:23904]
  an S-substituted glutathione + H2O = an S-substituted L-cysteinylglycine + L-glutamate [RHEA:59468]
Member: glutathione gamma-glutamate hydrolase (EC 3.4.19.13); gamma-glutamyltransferase (EC 2.3.2.2). Genes: ggt (CP49_25245, A0A0R3KWF9)
  glutathione + H2O = L-cysteinylglycine + L-glutamate [RHEA:28807]
  an S-substituted glutathione + H2O = an S-substituted L-cysteinylglycine + L-glutamate [RHEA:59468]
  an N-terminal (5-L-glutamyl)-[peptide] + an alpha-amino acid = 5-L-glutamyl amino acid + an N-terminal L-alpha-aminoacyl-[peptide] [RHEA:23904]

Pathway: glutathione metabolism (sulfur metabolism) in Bradyrhizobium valentinum.
